Pathway: Protein export - Campylobacter rectus
KEGG pathway crx03060
Organism: Campylobacter rectus (Prokaryotes > Bacteria > Campylobacterota > Campylobacter)
Projected from a reference pathway through KEGG orthologs, so not all of it need apply to this organism.
Class: Genetic Information Processing > Folding, sorting and degradation

Genes
* secY (CRECT_0083): preprotein translocase SecYEG, SecY subunit [K03076]
* secE (CRECT_1813): preprotein translocase SecYEG, SecE subunit [K03073]
* secG (CRECT_0136): preprotein translocase SecYEG, SecG subunit [K03075]
* secD (CRECT_0759): protein-export membrane protein SecD [K03072]
* secF (CRECT_0760): protein-export membrane protein SecF [K03074]
* yajC (CRECT_0758): preprotein translocase subunit YajC [K03210]
* oxaA (CRECT_0960): membrane protein insertase, YidC/Oxa1 family [K03217]
* secA (CRECT_0980): preprotein translocase, SecA subunit [K03070; EC 7.4.2.8]
* ffh (CRECT_1502): signal recognition particle protein [K03106; EC 3.6.5.4]
* srpB (CRECT_2421): bacterial signal recognition particle RNA (4.5S RNA) [K01983]
* ftsY (CRECT_0875): cell division protein FtsY [K03110]
* CRECT_1766: twin arginine translocation system, TatA/E family protein [K03116]
* CRECT_0914: twin arginine translocation system, TatB family protein [K03117]
* tatC (CRECT_0913): twin arginine translocation system, TatC protein [K03118]
* lepB (CRECT_1548): leader peptidase (signal peptidase I) [K03100; EC 3.4.21.89]
* lspA (CRECT_2313): prolipoprotein signal peptidase II [K03101; EC 3.4.23.36]
